Amino acid metabolism > biosynthesis > pyruvate family > pyruvate-derived amino acids > acetolactate synthase complex
Sorghum bicolor, MapMan bin assignment (PLAZA 5.0)

Identifier: 4.1.3.2.1
Parent bin: Amino acid metabolism > biosynthesis > pyruvate family > pyruvate-derived amino acids
Child terms with annotated genes: Amino acid metabolism > biosynthesis > pyruvate family > pyruvate-derived amino acids > acetolactate synthase complex > catalytic subunit (1); Amino acid metabolism > biosynthesis > pyruvate family > pyruvate-derived amino acids > acetolactate synthase complex > regulatory subunit (2)

Amino acid metabolism > biosynthesis > pyruvate family > pyruvate-derived amino acids > acetolactate synthase complex > catalytic subunit (1):
- LOC8056085 (acetolactate synthase 1, chloroplastic)

Amino acid metabolism > biosynthesis > pyruvate family > pyruvate-derived amino acids > acetolactate synthase complex > regulatory subunit (2):
LOC8056510, LOC8076795
